# Ascorbate and aldarate metabolism - Porifericola rhodea
KEGG pathway prho00053
Organism: Porifericola rhodea (Prokaryotes > Bacteria > Bacteroidota > Porifericola)
Projected from a reference pathway through KEGG orthologs, so not all of it need apply to this organism.
Class: Metabolism > Carbohydrate metabolism

[UDP-GlcA/GalA biosynthesis, UDP-Glc => UDP-GlcA => UDP-GalA (module M00999, complete in this genome)]
1) UDP-glucose => UDP-glucuronate. UDP-glucose + H2O + 2 NAD+ <=> UDP-glucuronate + 2 NADH + 2 H+ (R00286, EC 1.1.1.22). Catalysed by UDPglucose 6-dehydrogenase: PZB74_08385.
2) UDP-glucuronate <=> UDP-D-galacturonate (R01385, EC 5.1.3.6). Catalysed by UDP-glucuronate 4-epimerase: PZB74_09150.

[Further reactions]
D-Glucuronate <=> L-Gulonate. L-Gulonate + NADP+ <=> D-Glucuronate + NADPH + H+ (R01481, EC 1.1.1.2). Catalysed by alcohol dehydrogenase (NADP+): PZB74_03935.
L-Gulonate <=> L-Gulono-1,4-lactone. L-Gulono-1,4-lactone + H2O <=> L-Gulonate (R02933, EC 3.1.1.17). Catalysed by gluconolactonase: PZB74_05560.
L-Xylulose 5-phosphate => L-Ribulose 5-phosphate. L-Ribulose 5-phosphate <=> L-Xylulose 5-phosphate (R03244, EC 5.1.3.22). Catalysed by L-ribulose-5-phosphate 3-epimerase: PZB74_16315.
L-Ribulose 5-phosphate <=> D-Xylulose 5-phosphate (R05850, EC 5.1.3.4). Catalysed by L-ribulose-5-phosphate 4-epimerase: araD (PZB74_13235).
myo-Inositol => D-Glucuronate. myo-Inositol + Oxygen <=> D-Glucuronate + H2O (R01184, EC 1.13.99.1). Catalysed by inositol oxygenase: PZB74_04775.
D-Glucuronolactone <=> D-Glucarate. D-Glucuronolactone + NAD+ + 2 H2O <=> D-Glucarate + NADH + H+ (R02957, EC 1.2.1.3). Catalysed by aldehyde dehydrogenase (NAD+): PZB74_01085, PZB74_14470.
2,5-Dioxopentanoate <=> 2-Oxoglutarate. 2,5-Dioxopentanoate + NADP+ + H2O <=> 2-Oxoglutarate + NADPH + H+ (R00264, EC 1.2.1.26, 1.2.1.3). Catalysed by aldehyde dehydrogenase (NAD+): PZB74_01085, PZB74_14470; 2,5-dioxopentanoate dehydrogenase: PZB74_19725.
2-Dehydro-3-deoxy-D-xylonate <=> 2,5-Dioxopentanoate. 2-Dehydro-3-deoxy-D-xylonate <=> 2,5-Dioxopentanoate + H2O (R09186, EC 4.2.1.141). Catalysed by 2-dehydro-3-deoxy-D-arabinonate dehydratase: PZB74_19730.
L-Arabinonate <=> 2-Dehydro-3-deoxy-L-arabinonate. L-Arabinonate <=> 2-Dehydro-3-deoxy-L-arabinonate + H2O (R02522, EC 4.2.1.25). Catalysed by L-arabonate dehydrase: PZB74_19735.

[Modules complete in this genome]
UDP-GlcA/GalA biosynthesis, UDP-Glc => UDP-GlcA => UDP-GalA (M00999)
